Coenzyme metabolism > iron-sulfur cluster assembly machinery > plastidial SUF system > assembly phase > SUF-BCD scaffold complex
Vaccinium macrocarpon, MapMan bin assignment (PLAZA 5.0)

Identifier: 7.11.1.1.1
Parent bin: Coenzyme metabolism > iron-sulfur cluster assembly machinery > plastidial SUF system > assembly phase
Child terms with annotated genes: Coenzyme metabolism > iron-sulfur cluster assembly machinery > plastidial SUF system > assembly phase > SUF-BCD scaffold complex > component SUF-B (2); Coenzyme metabolism > iron-sulfur cluster assembly machinery > plastidial SUF system > assembly phase > SUF-BCD scaffold complex > component SUF-D (1)

Coenzyme metabolism > iron-sulfur cluster assembly machinery > plastidial SUF system > assembly phase > SUF-BCD scaffold complex > component SUF-B (2):
vmacro10117, vmacro15813

Coenzyme metabolism > iron-sulfur cluster assembly machinery > plastidial SUF system > assembly phase > SUF-BCD scaffold complex > component SUF-D (1):
vmacro14161
